# C5-Branched dibasic acid metabolism - Streptomyces kanamyceticus
KEGG pathway ska00660
Organism: Streptomyces kanamyceticus (Prokaryotes > Bacteria > Actinomycetota > Streptomyces)
Genes are placed on KEGG's reference pathway by orthology. The organism may not use every step.
Class: Metabolism > Carbohydrate metabolism

Isoleucine biosynthesis, pyruvate => 2-oxobutanoate (module M00535, partly present)
1) Pyruvate => (R)-2-Methylmalate. Reaction R07399. No gene is listed for this step.
2) (R)-2-Methylmalate <=> 2-Methylmaleate. (R)-2-Methylmalate <=> 2-Methylmaleate + H2O (R03896, EC 4.2.1.35). Catalysed by 3-isopropylmalate/(R)-2-methylmalate dehydratase large subunit: leuC (CP970_12410); 3-isopropylmalate/(R)-2-methylmalate dehydratase small subunit: leuD (CP970_12405).
3) 2-Methylmaleate <=> D-erythro-3-Methylmalate. 2-Methylmaleate + H2O <=> D-erythro-3-Methylmalate (R03898, EC 4.2.1.35). Catalysed by 3-isopropylmalate/(R)-2-methylmalate dehydratase large subunit: leuC; 3-isopropylmalate/(R)-2-methylmalate dehydratase small subunit: leuD.
4) D-erythro-3-Methylmalate <=> 2-Oxobutanoate. 2-Oxobutanoate + CO2 + NADH + H+ <=> D-erythro-3-Methylmalate + NAD+ (R00994, EC 1.1.1.85). Catalysed by 3-isopropylmalate dehydrogenase: CP970_12625.

Further reactions
  Pyruvate => Parapyruvate. Parapyruvate <=> 2 Pyruvate (R00008, EC 4.1.3.17). Catalysed by 4-hydroxy-4-methyl-2-oxoglutarate aldolase: CP970_43345.
  Pyruvate => (S)-2-Acetolactate. (S)-2-Acetolactate + CO2 <=> 2 Pyruvate (R00226, EC 2.2.1.6). Catalysed by acetolactate synthase I/II/III large subunit: CP970_12750, CP970_28010, CP970_35055, CP970_35260; acetolactate synthase I/III small subunit: ilvN (CP970_12745).
  L-threo-3-Methylaspartate <=> L-Glutamate (R00262, EC 5.4.99.1). Catalysed by methylaspartate mutase sigma subunit: CP970_10810, CP970_40355; methylaspartate mutase epsilon subunit: CP970_10805, CP970_40360.
  Itaconate <=> Itaconyl-CoA. ATP + Itaconate + CoA <=> ADP + Orthophosphate + Itaconyl-CoA (R02404, EC 6.2.1.5). Catalysed by succinyl-CoA synthetase alpha subunit: sucD (CP970_05370), sucD (CP970_16765); succinyl-CoA synthetase beta subunit: CP970_05375, CP970_16770.
  Itaconyl-CoA <=> Itaconate. Succinyl-CoA + Itaconate <=> Succinate + Itaconyl-CoA (R02407, EC 2.8.3.-). Catalysed by itaconate CoA-transferase: CP970_37845.
  (3S)-Citramalyl-CoA <=> Itaconyl-CoA. (3S)-Citramalyl-CoA <=> Itaconyl-CoA + H2O (R02491, EC 4.2.1.56). Catalysed by itaconyl-CoA hydratase / mesaconyl-C4 CoA hydratase: CP970_37850.
  (S)-2-Methylmalate <=> (3S)-Citramalyl-CoA. Succinyl-CoA + (S)-2-Methylmalate <=> Succinate + (3S)-Citramalyl-CoA (R03154, EC 2.8.3.22). Catalysed by itaconate CoA-transferase: CP970_37845.
